Isoleucine, leucine, valine biosynthesis in Gimibacter soli 6D33

Genome GCF_028463845.1 (Alphaproteobacteria); 10 of 11 orthologous groups present.

- IlvA, Threonine deaminase (COG1171; EC 4.3.1.19): PH603_RS09100 (WP_289502036.1, 406 aa), PH603_RS11140 (WP_289502607.1, 328 aa)
  L-threonine = 2-oxobutanoate + NH4(+)
- IlvB, Acetolactate synthase large subunit (COG0028; EC 2.2.1.6): PH603_RS12445 (WP_289502860.1, 541 aa), PH603_RS13530 (WP_289503068.1, 599 aa), PH603_RS15770 (WP_289503716.1, 553 aa)
  2 pyruvate + H(+) = (2S)-2-acetolactate + CO2
- IlvH, Acetolactate synthase small subunit (COG0440; EC 2.2.1.6): PH603_RS13525 (WP_289503067.1, 170 aa)
  2 pyruvate + H(+) = (2S)-2-acetolactate + CO2
- IlvC, Ketol-acid reductoisomerase (COG0059; EC 1.1.1.86): PH603_RS13520 (WP_289503066.1, 339 aa)
  (1) (2R)-2,3-dihydroxy-3-methylbutanoate + NADP(+) = (2S)-2-acetolactate + NADPH + H(+). (2) (2R,3R)-2,3-dihydroxy-3-methylpentanoate + NADP(+) = (S)-2-ethyl-2-hydroxy-3-oxobutanoate + NADPH + H(+)
- IlvD, Dihydroxyacid dehydratase (COG0129; EC 4.2.1.9): PH603_RS05930 (WP_289505089.1, 593 aa), PH603_RS11375 (WP_289502651.1, 612 aa), PH603_RS16140 (WP_289503789.1, 604 aa)
  (2R)-2,3-dihydroxy-3-methylbutanoate = 3-methyl-2-oxobutanoate + H2O
- LeuA, Isopropylmalate synthase (COG0119; EC 2.3.3.13): PH603_RS11995 (WP_289502770.1, 312 aa), PH603_RS12390 (WP_289502849.1, 340 aa), PH603_RS13510 (WP_289503064.1, 517 aa), PH603_RS14920 (WP_289503464.1, 307 aa)
  3-methyl-2-oxobutanoate + acetyl-CoA + H2O = (2S)-2-isopropylmalate + CoA + H(+)
- LeuC, 3-isopropylmalate dehydratase large subunit (COG0065; EC 4.2.1.33): PH603_RS15955 (WP_289503753.1, 466 aa)
  (2R,3S)-3-isopropylmalate = (2S)-2-isopropylmalate
- LeuD, 3-isopropylmalate dehydratase small subunit (COG0066; EC 4.2.1.33): PH603_RS11960 (WP_289502763.1, 44 aa), PH603_RS15950 (WP_289503752.1, 203 aa)
  (2R,3S)-3-isopropylmalate = (2S)-2-isopropylmalate
- IlvE, Branched-chain amino acid aminotransferase (COG0115; EC 2.6.1.42): PH603_RS04355 (WP_289504735.1, 622 aa), PH603_RS13715 (WP_289503104.1, 294 aa), PH603_RS16270 (WP_289503815.1, 284 aa)
  L-leucine + 2-oxoglutarate = 4-methyl-2-oxopentanoate + L-glutamate
- AspB, Alanine aminotransferase (COG0436; EC 2.6.1.2): PH603_RS11230 (WP_289502623.1, 408 aa), PH603_RS11700 (WP_289502712.1, 400 aa)
  L-alanine + 2-oxoglutarate = pyruvate + L-glutamate
Not found in this genome: TyrB (COG1448)
